Organism: Apilactobacillus ozensis DSM 23829 = JCM 17196. Proteins placed by automatic annotation (unreviewed entries).

Sub-pathway: UMP from uracil
Step 1 of 1: uracil phosphoribosyltransferase (EC 2.4.2.9). Genes: upp (FD06_GL000479, A0A0R2ALL2)
  UMP + diphosphate = 5-phospho-alpha-D-ribose 1-diphosphate + uracil [RHEA:13017]

Sub-pathway: UMP from uridine
Step 1 of 1: uridine/cytidine kinase (EC 2.7.1.48). Genes: udk (FD06_GL000217, A0A0R2AY17)
  uridine + ATP = UMP + ADP + H(+) [RHEA:16825]
  cytidine + ATP = CMP + ADP + H(+) [RHEA:24674]

Pathway: UMP biosynthesis via salvage pathway (pyrimidine metabolism) in Apilactobacillus ozensis DSM 23829 = JCM 17196.
